Reactions with no subsystem in Saccharomyces eubayanus (part 6 of 20)
Subsystem of ecModel (Yeast-Species-GEMs, ec_Saccharomyces_eubayanus_GEM), a genome-scale metabolic model of Saccharomyces eubayanus. It holds 3516 reactions and 650 genes.

- NADH [endoplasmic reticulum membrane] → NADH [cytoplasm]. NADH transport, cytoplasm-ER membrane (reversible), no gene assigned.
- NAD [endoplasmic reticulum membrane] → NAD [cytoplasm]. NAD transport, cytoplasm-ER membrane (reversible), no gene assigned.
- diphosphate [endoplasmic reticulum membrane] → diphosphate [cytoplasm]. diphosphate transport, cytoplasm-ER membrane (reversible), no gene assigned.
- phosphate [endoplasmic reticulum membrane] → phosphate [cytoplasm]. phosphate transport, cytoplasm-ER membrane (reversible), no gene assigned.
- CMP [endoplasmic reticulum membrane] → CMP [cytoplasm]. CMP transport, cytoplasm-ER membrane (reversible), no gene assigned.
- ATP [endoplasmic reticulum membrane] → ATP [cytoplasm]. ATP transport, cytoplasm-ER membrane (reversible), no gene assigned.
- AMP [endoplasmic reticulum membrane] → AMP [cytoplasm]. AMP transport, cytoplasm-ER membrane (reversible), no gene assigned.
- NADPH [lipid particle] → NADPH [cytoplasm]. NADPH transport, cytoplasm-lipid particle (reversible), no gene assigned.
- ATP [lipid particle] → ATP [cytoplasm]. ATP transport, cytoplasm-lipid particle (reversible), no gene assigned.
- AMP [lipid particle] → AMP [cytoplasm]. AMP transport, cytoplasm-lipid particle (reversible), no gene assigned.
- diphosphate [lipid particle] → diphosphate [cytoplasm]. diphosphate transport, cytoplasm-lipid particle (reversible), no gene assigned.
- H2O [lipid particle] → H2O [cytoplasm]. H2O transport, cytoplasm-lipid particle (reversible), no gene assigned.
- ATP [cell envelope] → ATP [cytoplasm]. ATP transport, cytoplasm-cell envelope (reversible), no gene assigned.
- ADP [cell envelope] → ADP [cytoplasm]. ADP transport, cytoplasm-cell envelope (reversible), no gene assigned.
- H+ [cell envelope] → H+ [cytoplasm]. H+ transport, cytoplasm-cell envelope (reversible), no gene assigned.
- H2O [cell envelope] → H2O [cytoplasm]. H2O transport, cytoplasm-cell envelope (reversible), encoded by A0A0L8RE80_SACEU or A0A0L8RE80_SACEU.
- phosphate [cell envelope] → phosphate [cytoplasm]. phosphate transport, cytoplasm-cell envelope (reversible), encoded by Saccharomyces_eubayanus@Seq_3685 or A0A0L8RDA1_SACEU or A0A0L8RCZ5_SACEU or A0A0L8RG43_SACEU.
- H2O [vacuolar membrane] → H2O [cytoplasm]. H2O transport, cytoplasm-vacuolar membrane (reversible), no gene assigned.
- phosphate [vacuolar membrane] → phosphate [cytoplasm]. phosphate transport, cytoplasm-vacuolar membrane (reversible), encoded by Saccharomyces_eubayanus@Seq_3685 or A0A0L8RDA1_SACEU or A0A0L8RG43_SACEU.
- H+ [vacuolar membrane] → H+ [cytoplasm]. H+ transport, cytoplasm-vacuolar membrane (reversible), no gene assigned.
- ATP [vacuolar membrane] → ATP [cytoplasm]. ATP transport, cytoplasm-vacuolar membrane (reversible), no gene assigned.
- ADP [vacuolar membrane] → ADP [cytoplasm]. ADP transport, cytoplasm-vacuolar membrane (reversible), no gene assigned.
- CO2 [vacuolar membrane] → CO2 [cytoplasm]. carbon dioxide transport, cytoplasm-vacuolar membrane (reversible), no gene assigned.
- H2O [Golgi membrane] → H2O [cytoplasm]. H2O transport, cytoplasm-Golgi membrane (reversible), no gene assigned.
- phosphate [Golgi membrane] → phosphate [cytoplasm]. phosphate transport, cytoplasm-Golgi membrane (reversible), no gene assigned.
- H+ [Golgi membrane] → H+ [cytoplasm]. H+ transport, cytoplasm-Golgi membrane (reversible), no gene assigned.
- CO2 [Golgi membrane] → CO2 [cytoplasm]. carbon dioxide transport, cytoplasm-Golgi membrane (reversible), no gene assigned.
- ATP [Golgi membrane] → ATP [cytoplasm]. ATP transport, cytoplasm-Golgi membrane (reversible), no gene assigned.
- ADP [Golgi membrane] → ADP [cytoplasm]. ADP transport, cytoplasm-Golgi membrane (reversible), no gene assigned.
- H2O [mitochondrial membrane] → H2O [cytoplasm]. H2O transport, cytoplasm-mitochondrial membrane (reversible), no gene assigned.
- CO2 [mitochondrial membrane] → CO2 [cytoplasm]. carbon dioxide transport, cytoplasm-mitochondrial membrane (reversible), no gene assigned.
- CoA [cytoplasm] → CoA [mitochondrial membrane]. coenzyme A transport, mitochondrial membrane-cytoplasm (reversible), encoded by A0A0L8RAS5_SACEU.
- H+ [mitochondrial membrane] → H+ [mitochondrion]. H+ transport, mitochondrion-mitochondrial membrane (reversible), no gene assigned.
- CMP [mitochondrial membrane] → CMP [mitochondrion]. CMP transport, mitochondrion-mitochondrial membrane (reversible), encoded by A0A0L8RM25_SACEU.
- phosphate [mitochondrial membrane] → phosphate [mitochondrion]. phosphate transport, mitochondrion-mitochondrial membrane (reversible), encoded by A0A0L8RKX4_SACEU or A0A0L8RGW8_SACEU or A0A0L8RFM0_SACEU.
- diphosphate [mitochondrial membrane] → diphosphate [mitochondrion]. diphosphate transport, mitochondrion-mitochondrial membrane (reversible), no gene assigned.
- diphosphate [cytoplasm] + 2 H+ [cytoplasm] → 2 H+ [extracellular] + diphosphate [extracellular]. Pyrophosphate transport in via proton symport (reversible), no gene assigned. NOTES: added after the Biolog update (PR #149); seed:rxn11395;diphosphate_P Source
- AMP [cytoplasm] + H+ [cytoplasm] → H+ [extracellular] + AMP [extracellular]. AMP transport in/out via proton symport (reversible), no gene assigned. NOTES: added after the Biolog update (PR #149); seed:rxn05497;AMP_P Source
- CMP [cytoplasm] + H+ [cytoplasm] → H+ [extracellular] + CMP [extracellular]. CMP transport in/out via proton symport (reversible), no gene assigned. NOTES: added after the Biolog update (PR #149); seed:rxn05525;CMP_P Source
- phosphate [Golgi] → phosphate [cytoplasm]. phosphate transport (reversible), no gene assigned. NOTES: added after Gapfilling (PR #185); MNXR102871
- UDP [Golgi] → UDP [cytoplasm]. UDP transport (reversible), no gene assigned. NOTES: added after Gapfilling (PR #185); MNXR105076
- UDP [nucleus] → UDP [cytoplasm]. UDP transport (reversible), no gene assigned. NOTES: added after Gapfilling (PR #185); MNXR105076
- ADP [cytoplasm] + ATP [vacuole] → ATP [cytoplasm] + ADP [vacuole]. ATP transport (reversible) (EC 2.7.4.6), no gene assigned. NOTES: added after Gapfilling (PR #185); MNXR96123
- ADP [cytoplasm] + ATP [endoplasmic reticulum membrane] → ATP [cytoplasm] + ADP [endoplasmic reticulum membrane]. ATP transport (reversible) (EC 2.7.4.6), no gene assigned. NOTES: added after Gapfilling (PR #185); MNXR96123
- heme o + NADH + oxygen → pmet_r_0530 in the mitochondrion. heme O monooxygenase (arm), encoded by A0A0L8RKS6_SACEU or (A0A0L8RPX8_SACEU and A0A0L8RA24_SACEU).
- pmet_r_0530 [mitochondrion] + 1.3643e-05 prot_A0A0L8RKS6 [cytoplasm] → H2O [mitochondrion] + heme a [mitochondrion] + NAD [mitochondrion]. heme O monooxygenase (No1), encoded by A0A0L8RKS6_SACEU.
- heme a [mitochondrion] → heme a [cytoplasm]. heme a transport, no gene assigned.
- heme a [cytoplasm] → heme a [mitochondrion]. heme a transport (reversible), no gene assigned.
- 1.3643e-05 prot_A0A0L8RA24 [cytoplasm] + 1.3643e-05 prot_A0A0L8RPX8 [cytoplasm] + pmet_r_0530 [mitochondrion] → H2O [mitochondrion] + heme a [mitochondrion] + NAD [mitochondrion]. heme O monooxygenase (No2), encoded by A0A0L8RPX8_SACEU and A0A0L8RA24_SACEU.
- H2O + L-histidinol phosphate → pmet_r_0537 in the cytoplasm. histidinol-phosphatase (arm), encoded by A0A0L8RL11_SACEU or A0A0L8RBD4_SACEU.
- pmet_r_0537 + 0.00010753 prot_A0A0L8RL11 → L-histidinol + phosphate in the cytoplasm. histidinol-phosphatase (No1), encoded by A0A0L8RL11_SACEU.
- 0.00010753 prot_A0A0L8RBD4 + pmet_r_0537 → L-histidinol + phosphate in the cytoplasm. histidinol-phosphatase (No2), encoded by A0A0L8RBD4_SACEU.
- ATP + H+ + L-2-aminoadipate + NADPH → pmet_r_0678 in the cytoplasm. L-aminoadipate-semialdehyde dehydrogenase (NADPH) (arm), encoded by A0A0L8RB04_SACEU or A0A0L8RMP7_SACEU.
- 2.851e-06 prot_A0A0L8RB04 + pmet_r_0678 → AMP + diphosphate + L-allysine + NADP(+) in the cytoplasm. L-aminoadipate-semialdehyde dehydrogenase (NADPH) (No1), encoded by A0A0L8RB04_SACEU.
- 2.851e-06 prot_A0A0L8RMP7 + pmet_r_0678 → AMP + diphosphate + L-allysine + NADP(+) in the cytoplasm. L-aminoadipate-semialdehyde dehydrogenase (NADPH) (No2), encoded by A0A0L8RMP7_SACEU.
- → prot_A0A0L8R9K9 in the cytoplasm. prot_A0A0L8R9K9_exchange, encoded by A0A0L8R9K9_SACEU.
- → prot_A0A0L8R9P7 in the cytoplasm. prot_A0A0L8R9P7_exchange, encoded by A0A0L8R9P7_SACEU.
- → prot_A0A0L8R9R5 in the cytoplasm. prot_A0A0L8R9R5_exchange, encoded by A0A0L8R9R5_SACEU.
- → prot_A0A0L8R9T4 in the cytoplasm. prot_A0A0L8R9T4_exchange, encoded by A0A0L8R9T4_SACEU.
- → prot_A0A0L8R9Y5 in the cytoplasm. prot_A0A0L8R9Y5_exchange, encoded by A0A0L8R9Y5_SACEU.
- → prot_A0A0L8RA23 in the cytoplasm. prot_A0A0L8RA23_exchange, encoded by A0A0L8RA23_SACEU.
- → prot_A0A0L8RA24 in the cytoplasm. prot_A0A0L8RA24_exchange, encoded by A0A0L8RA24_SACEU.
- pmet_r_0043 + 1.3643e-05 prot_A0A0L8RA24 → 3-hexaprenyl-4,5-dihydroxybenzoic acid in the cytoplasm. 3-hexaprenyl-4,5-dihydroxybenzoate hydroxylase (No1), encoded by A0A0L8RA24_SACEU.
- 3-hexaprenyl-4,5-dihydroxybenzoic acid [cytoplasm] → 3-hexaprenyl-4,5-dihydroxybenzoic acid [mitochondrion]. 3-hexaprenyl-4,5-dihydroxybenzoate transport, no gene assigned.
- 3-hexaprenyl-4,5-dihydroxybenzoic acid [mitochondrion] → 3-hexaprenyl-4,5-dihydroxybenzoic acid [cytoplasm]. 3-hexaprenyl-4,5-dihydroxybenzoate transport (reversible), no gene assigned.
- → prot_A0A0L8RA26 in the cytoplasm. prot_A0A0L8RA26_exchange, encoded by A0A0L8RA26_SACEU.
- → prot_A0A0L8RA47 in the cytoplasm. prot_A0A0L8RA47_exchange, encoded by A0A0L8RA47_SACEU.
- → prot_A0A0L8RA64 in the cytoplasm. prot_A0A0L8RA64_exchange, encoded by A0A0L8RA64_SACEU.
- → prot_A0A0L8RA75 in the cytoplasm. prot_A0A0L8RA75_exchange, encoded by A0A0L8RA75_SACEU.
- → prot_A0A0L8RA90 in the cytoplasm. prot_A0A0L8RA90_exchange, encoded by A0A0L8RA90_SACEU.
- → prot_A0A0L8RAA7 in the cytoplasm. prot_A0A0L8RAA7_exchange, encoded by A0A0L8RAA7_SACEU.
- → prot_A0A0L8RAG2 in the cytoplasm. prot_A0A0L8RAG2_exchange, encoded by A0A0L8RAG2_SACEU.
- → prot_A0A0L8RAK1 in the cytoplasm. prot_A0A0L8RAK1_exchange, encoded by A0A0L8RAK1_SACEU.
- → prot_A0A0L8RAK3 in the cytoplasm. prot_A0A0L8RAK3_exchange, encoded by A0A0L8RAK3_SACEU.
- → prot_A0A0L8RAK4 in the cytoplasm. prot_A0A0L8RAK4_exchange, encoded by A0A0L8RAK4_SACEU.
- → prot_A0A0L8RAN1 in the cytoplasm. prot_A0A0L8RAN1_exchange, encoded by A0A0L8RAN1_SACEU.
- → prot_A0A0L8RAR1 in the cytoplasm. prot_A0A0L8RAR1_exchange, encoded by A0A0L8RAR1_SACEU.
- → prot_A0A0L8RAR8 in the cytoplasm. prot_A0A0L8RAR8_exchange, encoded by A0A0L8RAR8_SACEU.
- → prot_A0A0L8RAS1 in the cytoplasm. prot_A0A0L8RAS1_exchange, encoded by A0A0L8RAS1_SACEU.
- → prot_A0A0L8RAT7 in the cytoplasm. prot_A0A0L8RAT7_exchange, encoded by A0A0L8RAT7_SACEU.
- 2 H+ [mitochondrion] + 2 superoxide [mitochondrion] + 2.7778e-09 prot_A0A0L8RAT7 [cytoplasm] → hydrogen peroxide [mitochondrion] + oxygen [mitochondrion]. superoxide:superoxide oxidoreductase (No1), encoded by A0A0L8RAT7_SACEU.
- hydrogen peroxide [mitochondrion] + oxygen [mitochondrion] + 2.7778e-09 prot_A0A0L8RAT7 [cytoplasm] → 2 H+ [mitochondrion] + 2 superoxide [mitochondrion]. superoxide:superoxide oxidoreductase (reversible) (No1), encoded by A0A0L8RAT7_SACEU.
- → prot_A0A0L8RAU2 in the cytoplasm. prot_A0A0L8RAU2_exchange, encoded by A0A0L8RAU2_SACEU.
- → prot_A0A0L8RAX7 in the cytoplasm. prot_A0A0L8RAX7_exchange, encoded by A0A0L8RAX7_SACEU.
- → prot_A0A0L8RAY1 in the cytoplasm. prot_A0A0L8RAY1_exchange, encoded by A0A0L8RAY1_SACEU.
- → prot_A0A0L8RB04 in the cytoplasm. prot_A0A0L8RB04_exchange, encoded by A0A0L8RB04_SACEU.
- → prot_A0A0L8RB22 in the cytoplasm. prot_A0A0L8RB22_exchange, encoded by A0A0L8RB22_SACEU.
- → prot_A0A0L8RB35 in the cytoplasm. prot_A0A0L8RB35_exchange, encoded by A0A0L8RB35_SACEU.
- → prot_A0A0L8RB73 in the cytoplasm. prot_A0A0L8RB73_exchange, encoded by A0A0L8RB73_SACEU.
- → prot_A0A0L8RB80 in the cytoplasm. prot_A0A0L8RB80_exchange, encoded by A0A0L8RB80_SACEU.
- → prot_A0A0L8RB87 in the cytoplasm. prot_A0A0L8RB87_exchange, encoded by A0A0L8RB87_SACEU.
- → prot_A0A0L8RB95 in the cytoplasm. prot_A0A0L8RB95_exchange, encoded by A0A0L8RB95_SACEU.
- → prot_A0A0L8RBB3 in the cytoplasm. prot_A0A0L8RBB3_exchange, encoded by A0A0L8RBB3_SACEU.
- → prot_A0A0L8RBB5 in the cytoplasm. prot_A0A0L8RBB5_exchange, encoded by A0A0L8RBB5_SACEU.
- → prot_A0A0L8RBD4 in the cytoplasm. prot_A0A0L8RBD4_exchange, encoded by A0A0L8RBD4_SACEU.
- → prot_A0A0L8RBD7 in the cytoplasm. prot_A0A0L8RBD7_exchange, encoded by A0A0L8RBD7_SACEU.
- → prot_A0A0L8RBJ9 in the cytoplasm. prot_A0A0L8RBJ9_exchange, encoded by A0A0L8RBJ9_SACEU.
- → prot_A0A0L8RBL2 in the cytoplasm. prot_A0A0L8RBL2_exchange, encoded by A0A0L8RBL2_SACEU.
- → prot_A0A0L8RBT0 in the cytoplasm. prot_A0A0L8RBT0_exchange, encoded by A0A0L8RBT0_SACEU.
- → prot_A0A0L8RBT9 in the cytoplasm. prot_A0A0L8RBT9_exchange, encoded by A0A0L8RBT9_SACEU.
- → prot_A0A0L8RBV3 in the cytoplasm. prot_A0A0L8RBV3_exchange, encoded by A0A0L8RBV3_SACEU.
- pmet_r_0073 + 7.3099e-06 prot_A0A0L8RBV3 → 2 H+ + myo-inositol hexakisphosphate + phosphate in the cytoplasm. 4PP-IP5 depyrophosphorylation to IP6 (No2), encoded by A0A0L8RBV3_SACEU.
- myo-inositol hexakisphosphate [cytoplasm] → myo-inositol hexakisphosphate [nucleus]. inositol hexakisphosphate transport, no gene assigned.
- myo-inositol hexakisphosphate [nucleus] → myo-inositol hexakisphosphate [cytoplasm]. inositol hexakisphosphate transport (reversible), no gene assigned.
- myo-inositol hexakisphosphate [cytoplasm] → myo-inositol hexakisphosphate [extracellular]. myo-inositol phosphate transport via diffusion (extracellular to periplasm) (reversible), no gene assigned. NOTES: added after the Biolog update (PR #149); seed:rxn08925;myo-inositol hexakisphosphate_P Source
- myo-inositol hexakisphosphate [extracellular] → myo-inositol hexakisphosphate [cytoplasm]. myo-inositol phosphate transport via diffusion (extracellular to periplasm), no gene assigned. NOTES: added after the Biolog update (PR #149); seed:rxn08925;myo-inositol hexakisphosphate_P Source
- 2 H+ + myo-inositol hexakisphosphate + phosphate → pmet_r_0073_REV in the cytoplasm. 4PP-IP5 depyrophosphorylation to IP6 (reversible) (arm), encoded by A0A0L8RF56_SACEU or A0A0L8RBV3_SACEU.
- 7.3099e-06 prot_A0A0L8RF56 + pmet_r_0073_REV → 4-diphospho-1D-myo-inositol pentakisphosphate + H2O in the cytoplasm. 4PP-IP5 depyrophosphorylation to IP6 (reversible) (No1), encoded by A0A0L8RF56_SACEU.
- 4-diphospho-1D-myo-inositol pentakisphosphate + H2O → pmet_r_0073 in the cytoplasm. 4PP-IP5 depyrophosphorylation to IP6 (arm), encoded by A0A0L8RF56_SACEU or A0A0L8RBV3_SACEU.
- pmet_r_0073 + 7.3099e-06 prot_A0A0L8RF56 → 2 H+ + myo-inositol hexakisphosphate + phosphate in the cytoplasm. 4PP-IP5 depyrophosphorylation to IP6 (No1), encoded by A0A0L8RF56_SACEU.
- 2 H+ + myo-inositol hexakisphosphate + phosphate → pmet_r_0092_REV in the cytoplasm. 6PP-IP5 depyrophosphorylation to IP6 (reversible) (arm), encoded by A0A0L8RF56_SACEU or A0A0L8RBV3_SACEU.
- 7.3099e-06 prot_A0A0L8RF56 + pmet_r_0092_REV → 6-diphospho-1D-myo-inositol pentakisphosphate + H2O in the cytoplasm. 6PP-IP5 depyrophosphorylation to IP6 (reversible) (No1), encoded by A0A0L8RF56_SACEU.
- 6-diphospho-1D-myo-inositol pentakisphosphate + H2O → pmet_r_0092 in the cytoplasm. 6PP-IP5 depyrophosphorylation to IP6 (arm), encoded by A0A0L8RF56_SACEU or A0A0L8RBV3_SACEU.
- 7.3099e-06 prot_A0A0L8RF56 + pmet_r_0092 → 2 H+ + myo-inositol hexakisphosphate + phosphate in the cytoplasm. 6PP-IP5 depyrophosphorylation to IP6 (No1), encoded by A0A0L8RF56_SACEU.
- 7.3099e-06 prot_A0A0L8RBV3 + pmet_r_0092 → 2 H+ + myo-inositol hexakisphosphate + phosphate in the cytoplasm. 6PP-IP5 depyrophosphorylation to IP6 (No2), encoded by A0A0L8RBV3_SACEU.
- 7.3099e-06 prot_A0A0L8RBV3 + pmet_r_0092_REV → 6-diphospho-1D-myo-inositol pentakisphosphate + H2O in the cytoplasm. 6PP-IP5 depyrophosphorylation to IP6 (reversible) (No2), encoded by A0A0L8RBV3_SACEU.
- 7.3099e-06 prot_A0A0L8RBV3 + pmet_r_0073_REV → 4-diphospho-1D-myo-inositol pentakisphosphate + H2O in the cytoplasm. 4PP-IP5 depyrophosphorylation to IP6 (reversible) (No2), encoded by A0A0L8RBV3_SACEU.
- → prot_A0A0L8RBV9 in the cytoplasm. prot_A0A0L8RBV9_exchange, encoded by A0A0L8RBV9_SACEU.
- → prot_A0A0L8RBW2 in the cytoplasm. prot_A0A0L8RBW2_exchange, encoded by A0A0L8RBW2_SACEU.
- → prot_A0A0L8RBY6 in the cytoplasm. prot_A0A0L8RBY6_exchange, encoded by A0A0L8RBY6_SACEU.
- → prot_A0A0L8RC11 in the cytoplasm. prot_A0A0L8RC11_exchange, encoded by A0A0L8RC11_SACEU.
- → prot_A0A0L8RC46 in the cytoplasm. prot_A0A0L8RC46_exchange, encoded by A0A0L8RC46_SACEU.
- → prot_A0A0L8RC73 in the cytoplasm. prot_A0A0L8RC73_exchange, encoded by A0A0L8RC73_SACEU.
- → prot_A0A0L8RCB6 in the cytoplasm. prot_A0A0L8RCB6_exchange, encoded by A0A0L8RCB6_SACEU.
- → prot_A0A0L8RCC0 in the cytoplasm. prot_A0A0L8RCC0_exchange, encoded by A0A0L8RCC0_SACEU.
- → prot_A0A0L8RCE0 in the cytoplasm. prot_A0A0L8RCE0_exchange, encoded by A0A0L8RCE0_SACEU.
- → prot_A0A0L8RCE1 in the cytoplasm. prot_A0A0L8RCE1_exchange, encoded by A0A0L8RCE1_SACEU.
- → prot_A0A0L8RCE9 in the cytoplasm. prot_A0A0L8RCE9_exchange, encoded by A0A0L8RCE9_SACEU.
- CO2 + H2O + 1.382e-10 prot_A0A0L8RCE9 → bicarbonate + H+ in the cytoplasm. bicarbonate formation (No1), encoded by A0A0L8RCE9_SACEU.
- → prot_A0A0L8RCK7 in the cytoplasm. prot_A0A0L8RCK7_exchange, encoded by A0A0L8RCK7_SACEU.
- → prot_A0A0L8RCM2 in the cytoplasm. prot_A0A0L8RCM2_exchange, encoded by A0A0L8RCM2_SACEU.
- → prot_A0A0L8RCM4 in the cytoplasm. prot_A0A0L8RCM4_exchange, encoded by A0A0L8RCM4_SACEU.
- → prot_A0A0L8RCN1 in the cytoplasm. prot_A0A0L8RCN1_exchange, encoded by A0A0L8RCN1_SACEU.
- → prot_A0A0L8RCR8 in the cytoplasm. prot_A0A0L8RCR8_exchange, encoded by A0A0L8RCR8_SACEU.
- → prot_A0A0L8RCT4 in the cytoplasm. prot_A0A0L8RCT4_exchange, encoded by A0A0L8RCT4_SACEU.
- → prot_A0A0L8RCU2 in the cytoplasm. prot_A0A0L8RCU2_exchange, encoded by A0A0L8RCU2_SACEU.
- → prot_A0A0L8RCW1 in the cytoplasm. prot_A0A0L8RCW1_exchange, encoded by A0A0L8RCW1_SACEU.
- → prot_A0A0L8RCX1 in the cytoplasm. prot_A0A0L8RCX1_exchange, encoded by A0A0L8RCX1_SACEU.
- ATP + D-erythrulose + 0.0041646 prot_A0A0L8RCX1 → ADP + H+ + D-erythrulose 4-phosphate in the cytoplasm. ATP:D-erythrulose 4-phosphotransferase (No1), encoded by A0A0L8RCX1_SACEU.
- → prot_A0A0L8RD00 in the cytoplasm. prot_A0A0L8RD00_exchange, encoded by A0A0L8RD00_SACEU.
- → prot_A0A0L8RD11 in the cytoplasm. prot_A0A0L8RD11_exchange, encoded by A0A0L8RD11_SACEU.
- → prot_A0A0L8RD23 in the cytoplasm. prot_A0A0L8RD23_exchange, encoded by A0A0L8RD23_SACEU.
- → prot_A0A0L8RD24 in the cytoplasm. prot_A0A0L8RD24_exchange, encoded by A0A0L8RD24_SACEU.
- → prot_A0A0L8RD32 in the cytoplasm. prot_A0A0L8RD32_exchange, encoded by A0A0L8RD32_SACEU.
- → prot_A0A0L8RD81 in the cytoplasm. prot_A0A0L8RD81_exchange, encoded by A0A0L8RD81_SACEU.
- → prot_A0A0L8RD82 in the cytoplasm. prot_A0A0L8RD82_exchange, encoded by A0A0L8RD82_SACEU.
- → prot_A0A0L8RDA2 in the cytoplasm. prot_A0A0L8RDA2_exchange, encoded by A0A0L8RDA2_SACEU.
- → prot_A0A0L8RDA3 in the cytoplasm. prot_A0A0L8RDA3_exchange, encoded by A0A0L8RDA3_SACEU.
- → prot_A0A0L8RDB8 in the cytoplasm. prot_A0A0L8RDB8_exchange, encoded by A0A0L8RDB8_SACEU.
- alpha-D-Glucose 6-phosphate + 1.4245e-07 prot_A0A0L8RDB8 → beta-D-Glucose 6-phosphate in the cytoplasm. alpha-D-Glucose 6-phosphate ketol-isomerase (No1), encoded by A0A0L8RDB8_SACEU.
- beta-D-Glucose 6-phosphate + 6.2282e-07 prot_A0A0L8RDB8 → alpha-D-Glucose 6-phosphate in the cytoplasm. alpha-D-Glucose 6-phosphate ketol-isomerase (reversible) (No1), encoded by A0A0L8RDB8_SACEU.
- → prot_A0A0L8RDD6 in the cytoplasm. prot_A0A0L8RDD6_exchange, encoded by A0A0L8RDD6_SACEU.
- → prot_A0A0L8RDF8 in the cytoplasm. prot_A0A0L8RDF8_exchange, encoded by A0A0L8RDF8_SACEU.
- pmet_r_4196 [endoplasmic reticulum] + 2.5253e-07 prot_A0A0L8RDF8 [cytoplasm] → H+ [endoplasmic reticulum] + NAD [endoplasmic reticulum] + 2 Ferrocytochrome b5 [endoplasmic reticulum]. NADH:ferricytochrome-b5 oxidoreductase (No2), encoded by A0A0L8RDF8_SACEU.
- H+ + NAD + 2 Ferrocytochrome b5 → pmet_r_4196_REV in the endoplasmic reticulum. NADH:ferricytochrome-b5 oxidoreductase (reversible) (arm), encoded by A0A0L8RHC4_SACEU or A0A0L8RDF8_SACEU.
- 1.3889e-06 prot_A0A0L8RHC4 [cytoplasm] + pmet_r_4196_REV [endoplasmic reticulum] → NADH [endoplasmic reticulum] + 2 Ferricytochrome b5 [endoplasmic reticulum]. NADH:ferricytochrome-b5 oxidoreductase (reversible) (No1), encoded by A0A0L8RHC4_SACEU.
- NADH + 2 Ferricytochrome b5 → pmet_r_4196 in the endoplasmic reticulum. NADH:ferricytochrome-b5 oxidoreductase (arm), encoded by A0A0L8RHC4_SACEU or A0A0L8RDF8_SACEU.
- pmet_r_4196 [endoplasmic reticulum] + 2.5253e-07 prot_A0A0L8RHC4 [cytoplasm] → H+ [endoplasmic reticulum] + NAD [endoplasmic reticulum] + 2 Ferrocytochrome b5 [endoplasmic reticulum]. NADH:ferricytochrome-b5 oxidoreductase (No1), encoded by A0A0L8RHC4_SACEU.
- 1.3889e-06 prot_A0A0L8RDF8 [cytoplasm] + pmet_r_4196_REV [endoplasmic reticulum] → NADH [endoplasmic reticulum] + 2 Ferricytochrome b5 [endoplasmic reticulum]. NADH:ferricytochrome-b5 oxidoreductase (reversible) (No2), encoded by A0A0L8RDF8_SACEU.
- 2.5253e-07 prot_A0A0L8RDF8 [cytoplasm] + pmet_r_4197 [mitochondrion] → H+ [mitochondrion] + NAD [mitochondrion] + 2 Ferrocytochrome b5 [mitochondrion]. NADH-cytochrome b5 reductase 1 (EC 1.6.2.2) (Microsomal cytochrome b reductase) (P35) (No3), encoded by A0A0L8RDF8_SACEU.
- H+ + NAD + 2 Ferrocytochrome b5 → pmet_r_4197_REV in the mitochondrion. NADH-cytochrome b5 reductase 1 (EC 1.6.2.2) (Microsomal cytochrome b reductase) (P35) (reversible) (arm), encoded by A0A0L8RHC4_SACEU or A0A0L8RFP0_SACEU or A0A0L8RDF8_SACEU.
- 1.3889e-06 prot_A0A0L8RHC4 [cytoplasm] + pmet_r_4197_REV [mitochondrion] → NADH [mitochondrion] + 2 Ferricytochrome b5 [mitochondrion]. NADH-cytochrome b5 reductase 1 (EC 1.6.2.2) (Microsomal cytochrome b reductase) (P35) (reversible) (No1), encoded by A0A0L8RHC4_SACEU.
- NADH + 2 Ferricytochrome b5 → pmet_r_4197 in the mitochondrion. NADH-cytochrome b5 reductase 1 (EC 1.6.2.2) (Microsomal cytochrome b reductase) (P35) (arm), encoded by A0A0L8RHC4_SACEU or A0A0L8RFP0_SACEU or A0A0L8RDF8_SACEU.
- 2.5253e-07 prot_A0A0L8RHC4 [cytoplasm] + pmet_r_4197 [mitochondrion] → H+ [mitochondrion] + NAD [mitochondrion] + 2 Ferrocytochrome b5 [mitochondrion]. NADH-cytochrome b5 reductase 1 (EC 1.6.2.2) (Microsomal cytochrome b reductase) (P35) (No1), encoded by A0A0L8RHC4_SACEU.
- pmet_r_4197 [mitochondrion] + 2.5253e-07 prot_A0A0L8RFP0 [cytoplasm] → H+ [mitochondrion] + NAD [mitochondrion] + 2 Ferrocytochrome b5 [mitochondrion]. NADH-cytochrome b5 reductase 1 (EC 1.6.2.2) (Microsomal cytochrome b reductase) (P35) (No2), encoded by A0A0L8RFP0_SACEU.
- 1.3889e-06 prot_A0A0L8RFP0 [cytoplasm] + pmet_r_4197_REV [mitochondrion] → NADH [mitochondrion] + 2 Ferricytochrome b5 [mitochondrion]. NADH-cytochrome b5 reductase 1 (EC 1.6.2.2) (Microsomal cytochrome b reductase) (P35) (reversible) (No2), encoded by A0A0L8RFP0_SACEU.
- 1.3889e-06 prot_A0A0L8RDF8 [cytoplasm] + pmet_r_4197_REV [mitochondrion] → NADH [mitochondrion] + 2 Ferricytochrome b5 [mitochondrion]. NADH-cytochrome b5 reductase 1 (EC 1.6.2.2) (Microsomal cytochrome b reductase) (P35) (reversible) (No3), encoded by A0A0L8RDF8_SACEU.
- → prot_A0A0L8RDH4 in the cytoplasm. prot_A0A0L8RDH4_exchange, encoded by A0A0L8RDH4_SACEU.
- pmet_r_3813 [endoplasmic reticulum membrane] + 1.0288e-10 prot_A0A0L8RDH4 [cytoplasm] → phosphatidyl-L-serine (1-16:0, 2-16:1) [Golgi membrane]. phosphatidyl-L-serine (1-16:0, 2-16:1) transport, ER membrane-Golgi membrane (No2), encoded by A0A0L8RDH4_SACEU.
- phosphatidyl-L-serine (1-16:0, 2-16:1) → pmet_r_3813_REV in the Golgi membrane. phosphatidyl-L-serine (1-16:0, 2-16:1) transport, ER membrane-Golgi membrane (reversible) (arm), encoded by A0A0L8RH87_SACEU or A0A0L8RDH4_SACEU.
- 1.0288e-10 prot_A0A0L8RH87 [cytoplasm] + pmet_r_3813_REV [Golgi membrane] → phosphatidyl-L-serine (1-16:0, 2-16:1) [endoplasmic reticulum membrane]. phosphatidyl-L-serine (1-16:0, 2-16:1) transport, ER membrane-Golgi membrane (reversible) (No1), encoded by A0A0L8RH87_SACEU.
- phosphatidyl-L-serine (1-16:0, 2-16:1) [endoplasmic reticulum membrane] → 0.733964 phosphatidyl-L-serine backbone [endoplasmic reticulum membrane] + 0.256429 C16:0 chain [cytoplasm] + 0.254413 C16:1 chain [cytoplasm]. phosphatidyl-L-serine (1-16:0, 2-16:1) [endoplasmic reticulum membrane] SLIME rxn, no gene assigned. NOTES: pseudo-reaction part of the SLIMEr formalism (PR #112); units in mg/gDWh
- phosphatidyl-L-serine backbone [endoplasmic reticulum membrane] → phosphatidyl-L-serine backbone [cytoplasm]. phosphatidyl-L-serine transport, ER membrane-cytoplasm, no gene assigned. NOTES: pseudo-reaction part of the SLIMEr formalism (PR #112); units in mg/gDWh
- phosphatidyl-L-serine backbone [cytoplasm] → phosphatidyl-L-serine backbone [endoplasmic reticulum membrane]. phosphatidyl-L-serine transport, ER membrane-cytoplasm (reversible), no gene assigned. NOTES: pseudo-reaction part of the SLIMEr formalism (PR #112); units in mg/gDWh
- phosphatidyl-L-serine (1-16:0, 2-16:1) [endoplasmic reticulum membrane] → phosphatidyl-L-serine (1-16:0, 2-16:1) [mitochondrial membrane]. phosphatidyl-L-serine (1-16:0, 2-16:1) transport, ER membrane-mitochondrial membrane, no gene assigned.
- phosphatidyl-L-serine (1-16:0, 2-16:1) [mitochondrial membrane] → phosphatidyl-L-serine (1-16:0, 2-16:1) [endoplasmic reticulum membrane]. phosphatidyl-L-serine (1-16:0, 2-16:1) transport, ER membrane-mitochondrial membrane (reversible), no gene assigned.
- phosphatidyl-L-serine (1-16:0, 2-16:1) [endoplasmic reticulum membrane] → phosphatidyl-L-serine (1-16:0, 2-16:1) [vacuolar membrane]. phosphatidyl-L-serine (1-16:0, 2-16:1) transport, ER membrane-vacuolar membrane, no gene assigned.
- phosphatidyl-L-serine (1-16:0, 2-16:1) [vacuolar membrane] → phosphatidyl-L-serine (1-16:0, 2-16:1) [endoplasmic reticulum membrane]. phosphatidyl-L-serine (1-16:0, 2-16:1) transport, ER membrane-vacuolar membrane (reversible), no gene assigned.
- phosphatidyl-L-serine (1-16:0, 2-16:1) → pmet_r_3813 in the endoplasmic reticulum membrane. phosphatidyl-L-serine (1-16:0, 2-16:1) transport, ER membrane-Golgi membrane (arm), encoded by A0A0L8RH87_SACEU or A0A0L8RDH4_SACEU.
- pmet_r_3813 [endoplasmic reticulum membrane] + 1.0288e-10 prot_A0A0L8RH87 [cytoplasm] → phosphatidyl-L-serine (1-16:0, 2-16:1) [Golgi membrane]. phosphatidyl-L-serine (1-16:0, 2-16:1) transport, ER membrane-Golgi membrane (No1), encoded by A0A0L8RH87_SACEU.
- phosphatidyl-L-serine (1-16:0, 2-16:1) [endoplasmic reticulum membrane] + 1.0288e-10 prot_A0A0L8RH87 [cytoplasm] → phosphatidyl-L-serine (1-16:0, 2-16:1) [cell envelope]. phosphatidyl-L-serine (1-16:0, 2-16:1) transport, ER membrane-cell envelope (No1), encoded by A0A0L8RH87_SACEU.
- phosphatidyl-L-serine (1-16:0, 2-16:1) [cell envelope] + 1.0288e-10 prot_A0A0L8RH87 [cytoplasm] → phosphatidyl-L-serine (1-16:0, 2-16:1) [endoplasmic reticulum membrane]. phosphatidyl-L-serine (1-16:0, 2-16:1) transport, ER membrane-cell envelope (reversible) (No1), encoded by A0A0L8RH87_SACEU.
- 1.0288e-10 prot_A0A0L8RDH4 [cytoplasm] + pmet_r_3813_REV [Golgi membrane] → phosphatidyl-L-serine (1-16:0, 2-16:1) [endoplasmic reticulum membrane]. phosphatidyl-L-serine (1-16:0, 2-16:1) transport, ER membrane-Golgi membrane (reversible) (No2), encoded by A0A0L8RDH4_SACEU.
- 1.0288e-10 prot_A0A0L8RDH4 [cytoplasm] + pmet_r_3814 [endoplasmic reticulum membrane] → phosphatidyl-L-serine (1-16:1, 2-16:1) [Golgi membrane]. phosphatidyl-L-serine (1-16:1, 2-16:1) transport, ER membrane-Golgi membrane (No2), encoded by A0A0L8RDH4_SACEU.
- phosphatidyl-L-serine (1-16:1, 2-16:1) → pmet_r_3814_REV in the Golgi membrane. phosphatidyl-L-serine (1-16:1, 2-16:1) transport, ER membrane-Golgi membrane (reversible) (arm), encoded by A0A0L8RH87_SACEU or A0A0L8RDH4_SACEU.
- 1.0288e-10 prot_A0A0L8RH87 [cytoplasm] + pmet_r_3814_REV [Golgi membrane] → phosphatidyl-L-serine (1-16:1, 2-16:1) [endoplasmic reticulum membrane]. phosphatidyl-L-serine (1-16:1, 2-16:1) transport, ER membrane-Golgi membrane (reversible) (No1), encoded by A0A0L8RH87_SACEU.
- phosphatidyl-L-serine (1-16:1, 2-16:1) [endoplasmic reticulum membrane] → 0.731948 phosphatidyl-L-serine backbone [endoplasmic reticulum membrane] + 0.508826 C16:1 chain [cytoplasm]. phosphatidyl-L-serine (1-16:1, 2-16:1) [endoplasmic reticulum membrane] SLIME rxn, no gene assigned. NOTES: pseudo-reaction part of the SLIMEr formalism (PR #112); units in mg/gDWh
- phosphatidyl-L-serine (1-16:1, 2-16:1) [endoplasmic reticulum membrane] → phosphatidyl-L-serine (1-16:1, 2-16:1) [mitochondrial membrane]. phosphatidyl-L-serine (1-16:1, 2-16:1) transport, ER membrane-mitochondrial membrane, no gene assigned.
- phosphatidyl-L-serine (1-16:1, 2-16:1) [mitochondrial membrane] → phosphatidyl-L-serine (1-16:1, 2-16:1) [endoplasmic reticulum membrane]. phosphatidyl-L-serine (1-16:1, 2-16:1) transport, ER membrane-mitochondrial membrane (reversible), no gene assigned.
- phosphatidyl-L-serine (1-16:1, 2-16:1) [endoplasmic reticulum membrane] → phosphatidyl-L-serine (1-16:1, 2-16:1) [vacuolar membrane]. phosphatidyl-L-serine (1-16:1, 2-16:1) transport, ER membrane-vacuolar membrane, no gene assigned.
- phosphatidyl-L-serine (1-16:1, 2-16:1) [vacuolar membrane] → phosphatidyl-L-serine (1-16:1, 2-16:1) [endoplasmic reticulum membrane]. phosphatidyl-L-serine (1-16:1, 2-16:1) transport, ER membrane-vacuolar membrane (reversible), no gene assigned.
- phosphatidyl-L-serine (1-16:1, 2-16:1) → pmet_r_3814 in the endoplasmic reticulum membrane. phosphatidyl-L-serine (1-16:1, 2-16:1) transport, ER membrane-Golgi membrane (arm), encoded by A0A0L8RH87_SACEU or A0A0L8RDH4_SACEU.
- 1.0288e-10 prot_A0A0L8RH87 [cytoplasm] + pmet_r_3814 [endoplasmic reticulum membrane] → phosphatidyl-L-serine (1-16:1, 2-16:1) [Golgi membrane]. phosphatidyl-L-serine (1-16:1, 2-16:1) transport, ER membrane-Golgi membrane (No1), encoded by A0A0L8RH87_SACEU.
- phosphatidyl-L-serine (1-16:1, 2-16:1) [endoplasmic reticulum membrane] + 1.0288e-10 prot_A0A0L8RH87 [cytoplasm] → phosphatidyl-L-serine (1-16:1, 2-16:1) [cell envelope]. phosphatidyl-L-serine (1-16:1, 2-16:1) transport, ER membrane-cell envelope (No1), encoded by A0A0L8RH87_SACEU.
- phosphatidyl-L-serine (1-16:1, 2-16:1) [cell envelope] + 1.0288e-10 prot_A0A0L8RH87 [cytoplasm] → phosphatidyl-L-serine (1-16:1, 2-16:1) [endoplasmic reticulum membrane]. phosphatidyl-L-serine (1-16:1, 2-16:1) transport, ER membrane-cell envelope (reversible) (No1), encoded by A0A0L8RH87_SACEU.
- 1.0288e-10 prot_A0A0L8RDH4 [cytoplasm] + pmet_r_3814_REV [Golgi membrane] → phosphatidyl-L-serine (1-16:1, 2-16:1) [endoplasmic reticulum membrane]. phosphatidyl-L-serine (1-16:1, 2-16:1) transport, ER membrane-Golgi membrane (reversible) (No2), encoded by A0A0L8RDH4_SACEU.
- 1.0288e-10 prot_A0A0L8RDH4 [cytoplasm] + pmet_r_3815 [endoplasmic reticulum membrane] → phosphatidyl-L-serine (1-18:0, 2-16:1) [Golgi membrane]. phosphatidyl-L-serine (1-18:0, 2-16:1) transport, ER membrane-Golgi membrane (No2), encoded by A0A0L8RDH4_SACEU.
- phosphatidyl-L-serine (1-18:0, 2-16:1) → pmet_r_3815_REV in the Golgi membrane. phosphatidyl-L-serine (1-18:0, 2-16:1) transport, ER membrane-Golgi membrane (reversible) (arm), encoded by A0A0L8RH87_SACEU or A0A0L8RDH4_SACEU.
- 1.0288e-10 prot_A0A0L8RH87 [cytoplasm] + pmet_r_3815_REV [Golgi membrane] → phosphatidyl-L-serine (1-18:0, 2-16:1) [endoplasmic reticulum membrane]. phosphatidyl-L-serine (1-18:0, 2-16:1) transport, ER membrane-Golgi membrane (reversible) (No1), encoded by A0A0L8RH87_SACEU.
- phosphatidyl-L-serine (1-18:0, 2-16:1) [endoplasmic reticulum membrane] → 0.762018 phosphatidyl-L-serine backbone [endoplasmic reticulum membrane] + 0.254413 C16:1 chain [cytoplasm] + 0.284483 C18:0 chain [cytoplasm]. phosphatidyl-L-serine (1-18:0, 2-16:1) [endoplasmic reticulum membrane] SLIME rxn, no gene assigned. NOTES: pseudo-reaction part of the SLIMEr formalism (PR #112); units in mg/gDWh
- phosphatidyl-L-serine (1-18:0, 2-16:1) [endoplasmic reticulum membrane] → phosphatidyl-L-serine (1-18:0, 2-16:1) [mitochondrial membrane]. phosphatidyl-L-serine (1-18:0, 2-16:1) transport, ER membrane-mitochondrial membrane, no gene assigned.
- phosphatidyl-L-serine (1-18:0, 2-16:1) [mitochondrial membrane] → phosphatidyl-L-serine (1-18:0, 2-16:1) [endoplasmic reticulum membrane]. phosphatidyl-L-serine (1-18:0, 2-16:1) transport, ER membrane-mitochondrial membrane (reversible), no gene assigned.
- phosphatidyl-L-serine (1-18:0, 2-16:1) [endoplasmic reticulum membrane] → phosphatidyl-L-serine (1-18:0, 2-16:1) [vacuolar membrane]. phosphatidyl-L-serine (1-18:0, 2-16:1) transport, ER membrane-vacuolar membrane, no gene assigned.
- phosphatidyl-L-serine (1-18:0, 2-16:1) [vacuolar membrane] → phosphatidyl-L-serine (1-18:0, 2-16:1) [endoplasmic reticulum membrane]. phosphatidyl-L-serine (1-18:0, 2-16:1) transport, ER membrane-vacuolar membrane (reversible), no gene assigned.
- phosphatidyl-L-serine (1-18:0, 2-16:1) → pmet_r_3815 in the endoplasmic reticulum membrane. phosphatidyl-L-serine (1-18:0, 2-16:1) transport, ER membrane-Golgi membrane (arm), encoded by A0A0L8RH87_SACEU or A0A0L8RDH4_SACEU.
- 1.0288e-10 prot_A0A0L8RH87 [cytoplasm] + pmet_r_3815 [endoplasmic reticulum membrane] → phosphatidyl-L-serine (1-18:0, 2-16:1) [Golgi membrane]. phosphatidyl-L-serine (1-18:0, 2-16:1) transport, ER membrane-Golgi membrane (No1), encoded by A0A0L8RH87_SACEU.
- phosphatidyl-L-serine (1-18:0, 2-16:1) [endoplasmic reticulum membrane] + 1.0288e-10 prot_A0A0L8RH87 [cytoplasm] → phosphatidyl-L-serine (1-18:0, 2-16:1) [cell envelope]. phosphatidyl-L-serine (1-18:0, 2-16:1) transport, ER membrane-cell envelope (No1), encoded by A0A0L8RH87_SACEU.
- phosphatidyl-L-serine (1-18:0, 2-16:1) [cell envelope] + 1.0288e-10 prot_A0A0L8RH87 [cytoplasm] → phosphatidyl-L-serine (1-18:0, 2-16:1) [endoplasmic reticulum membrane]. phosphatidyl-L-serine (1-18:0, 2-16:1) transport, ER membrane-cell envelope (reversible) (No1), encoded by A0A0L8RH87_SACEU.
- 1.0288e-10 prot_A0A0L8RDH4 [cytoplasm] + pmet_r_3815_REV [Golgi membrane] → phosphatidyl-L-serine (1-18:0, 2-16:1) [endoplasmic reticulum membrane]. phosphatidyl-L-serine (1-18:0, 2-16:1) transport, ER membrane-Golgi membrane (reversible) (No2), encoded by A0A0L8RDH4_SACEU.
- 1.0288e-10 prot_A0A0L8RDH4 [cytoplasm] + pmet_r_3816 [endoplasmic reticulum membrane] → phosphatidyl-L-serine (1-18:1, 2-16:1) [Golgi membrane]. phosphatidyl-L-serine (1-18:1, 2-16:1) transport, ER membrane-Golgi membrane (No2), encoded by A0A0L8RDH4_SACEU.
- phosphatidyl-L-serine (1-18:1, 2-16:1) → pmet_r_3816_REV in the Golgi membrane. phosphatidyl-L-serine (1-18:1, 2-16:1) transport, ER membrane-Golgi membrane (reversible) (arm), encoded by A0A0L8RH87_SACEU or A0A0L8RDH4_SACEU.
- 1.0288e-10 prot_A0A0L8RH87 [cytoplasm] + pmet_r_3816_REV [Golgi membrane] → phosphatidyl-L-serine (1-18:1, 2-16:1) [endoplasmic reticulum membrane]. phosphatidyl-L-serine (1-18:1, 2-16:1) transport, ER membrane-Golgi membrane (reversible) (No1), encoded by A0A0L8RH87_SACEU.
- phosphatidyl-L-serine (1-18:1, 2-16:1) [endoplasmic reticulum membrane] → 0.760002 phosphatidyl-L-serine backbone [endoplasmic reticulum membrane] + 0.254413 C16:1 chain [cytoplasm] + 0.282467 C18:1 chain [cytoplasm]. phosphatidyl-L-serine (1-18:1, 2-16:1) [endoplasmic reticulum membrane] SLIME rxn, no gene assigned. NOTES: pseudo-reaction part of the SLIMEr formalism (PR #112); units in mg/gDWh
- phosphatidyl-L-serine (1-18:1, 2-16:1) [endoplasmic reticulum membrane] → phosphatidyl-L-serine (1-18:1, 2-16:1) [mitochondrial membrane]. phosphatidyl-L-serine (1-18:1, 2-16:1) transport, ER membrane-mitochondrial membrane, no gene assigned.
- phosphatidyl-L-serine (1-18:1, 2-16:1) [mitochondrial membrane] → phosphatidyl-L-serine (1-18:1, 2-16:1) [endoplasmic reticulum membrane]. phosphatidyl-L-serine (1-18:1, 2-16:1) transport, ER membrane-mitochondrial membrane (reversible), no gene assigned.
- phosphatidyl-L-serine (1-18:1, 2-16:1) [endoplasmic reticulum membrane] → phosphatidyl-L-serine (1-18:1, 2-16:1) [vacuolar membrane]. phosphatidyl-L-serine (1-18:1, 2-16:1) transport, ER membrane-vacuolar membrane, no gene assigned.
- phosphatidyl-L-serine (1-18:1, 2-16:1) [vacuolar membrane] → phosphatidyl-L-serine (1-18:1, 2-16:1) [endoplasmic reticulum membrane]. phosphatidyl-L-serine (1-18:1, 2-16:1) transport, ER membrane-vacuolar membrane (reversible), no gene assigned.
- phosphatidyl-L-serine (1-18:1, 2-16:1) → pmet_r_3816 in the endoplasmic reticulum membrane. phosphatidyl-L-serine (1-18:1, 2-16:1) transport, ER membrane-Golgi membrane (arm), encoded by A0A0L8RH87_SACEU or A0A0L8RDH4_SACEU.
- 1.0288e-10 prot_A0A0L8RH87 [cytoplasm] + pmet_r_3816 [endoplasmic reticulum membrane] → phosphatidyl-L-serine (1-18:1, 2-16:1) [Golgi membrane]. phosphatidyl-L-serine (1-18:1, 2-16:1) transport, ER membrane-Golgi membrane (No1), encoded by A0A0L8RH87_SACEU.